Organism: Homo sapiens
Category: Drug Action

Description:
Deflazacort, also known as Emflaza, is a corticosteroid prodrug used to treat Duchenne muscular dystrophy (DMD). This disease is an inherited disorder resulting from mutations of the dystrophin gene, which is important for muscle function. This causes muscle weakness and progressive breathing and cardiovascular disability. Deflazacort improves various symptoms, including muscle weakness and cardiorespiratory symptoms in addition to delaying their onset. Since deflazacort is a prodrug, it is metabolized to 21-deflazacort by plasma esterases. 21-deflazacort binds to the glucocorticoid receptor to exert anti-inflammatory and immunosuppressive effects on the body. The exact mechanism by which deflazacort exerts its therapeutic effects in patients is still unclear but likely occurs via its anti-inflammatory activities. By binding to the glucocorticoid receptor, it probably influences transcription factors AP-1 and NF-kB to block the transcription of COX-2/prostaglandin G/H synthase 2 which reduces the amount of prostanoids being produced from arachidonic acid. Prostanoids such as PGI2 and thromboxane A2 influence the effects of inflammation through vasoconstriction/dilation, pain sensitivity, and platelet aggregation. 21-deflazacort could also affect the promoter of annexin-1, an important inflammatory protein as it affects leukocytes and blocks phospholipase A2 which reduces the amount of arachidonic acid being cleaved from the phospholipid bilayer. Reducing the amount of arachidonic acid formed further decreases the concentrations of prostanoids mentioned calming inflammation. Deflazacort is administered as an oral suspension or tablet.

Reactions among these elements:
1. Arachidonic acid + 2 Oxygen => Prostaglandin G2; catalyst: Prostaglandin G/H synthase 1 (PTGS1), Prostaglandin G/H synthase 2 (PTGS2)
2. Prostaglandin G2 => Prostaglandin H2 + Water; catalyst: Prostaglandin G/H synthase 1 (PTGS1), Prostaglandin G/H synthase 2 (PTGS2)
3. Prostaglandin H2 => Prostaglandin F2a; catalyst: Aldo-keto reductase family 1 member C3 (AKR1C3)
4. Prostaglandin H2 => Thromboxane A2; catalyst: Thromboxane-A synthase  (TBXAS1)
5. Prostaglandin H2 => Prostaglandin I2; catalyst: Prostacyclin synthase (PTGIS)
6. Prostaglandin H2 => Prostaglandin E2; catalyst: Prostaglandin E synthase (PTGES)
7. Prostaglandin E2 + NADPH => Prostaglandin F2a + NADP; catalyst: Carbonyl reductase [NADPH] 1 (CBR1)
8. Prostaglandin H2 => Prostaglandin D2; catalyst: Prostaglandin-H2 D-isomerase (PTGDS)
9. Prostaglandin D2 + NADPH => 11-Epi-PGF2a + NADP; catalyst: Aldo-keto reductase family 1 member C3 (AKR1C3)
10. Arachidonic acid => Prostaglandin G2; catalyst: Prostaglandin G/H synthase 1 (PTGS1), Prostaglandin G/H synthase 2 (PTGS2)
11. Arachidonic acid => Prostaglandin H2; catalyst: Prostaglandin G/H synthase 1 (PTGS1), Prostaglandin G/H synthase 2 (PTGS2)

Proteins:
Glucocorticoid receptor (NR3C1, P04150); Transcription factor AP-1 (JUN, P05412); Prostaglandin G/H synthase 2 (PTGS2, P35354); Annexin A1 (ANXA1, P04083); Cytosolic phospholipase A2 (PLA2G4A, P47712); ATP-binding cassette sub-family A member 1 (ABCA1, O95477); Prostaglandin G/H synthase 1 (PTGS1, P23219); Thromboxane-A synthase (TBXAS1, P24557); Prostacyclin synthase (PTGIS, Q16647); Prostaglandin E synthase (PTGES, O14684); Prostaglandin-H2 D-isomerase (PTGDS, P41222); Aldo-keto reductase family 1 member C3 (AKR1C3, P42330); Carbonyl reductase [NADPH] 1 (CBR1, P16152); Liver carboxylesterase 1 (CES1, P23141); Heat shock protein HSP 90-alpha (HSP90AA1, P07900); Heat shock 70 kDa protein 1A/1B (HSPA1A, P08107); Peptidyl-prolyl cis-trans isomerase FKBP4 (FKBP4, Q02790); Phospholipase A2 (PLA2G1B, P04054)

Genes in the diagram:
NFKB1

Compounds and other labels in the diagram:
11-Epi-PGF2a; Acceptor; Activation; Arachidonic acid; Calcium; Glutathione; Inhibition; Linoleic acid; Liver; LysoPC(18:0/0:0); NADP; NADPH; Oxygen; PC(18:0/20:4(5Z,8Z,11Z,14Z)); Promoter; Prostaglandin D2; Prostaglandin E2; Prostaglandin F2a; Prostaglandin G2; Prostaglandin H2; Prostaglandin I2; Protein; Reduced acceptor; Thromboxane A2; Water

References:
PMID 29126136, PMID 7494809, PMID 25212041, PMID 26457695, PMID 20083885, PMID 12962544, PMID 19882026, PMID 2512924, PMID 1907252, PMID 1734857, PMID 8181472, PMID 8473346, PMID 1380156, PMID 1714723, PMID 1730669, PMID 7925341, PMID 8185632, PMID 11281454

Pathway: Deflazacort Action Pathway (SMP0126212, PW127798)